Chromatin organisation > nucleosome remodeling > other chromatin remodeling activities > Rad5/16-like group > chromatin remodeling factor (Rad5)
Davidia involucrata, MapMan bin assignment (PLAZA 5.0)

Identifier: 12.4.8.3.1
Parent bin: Chromatin organisation > nucleosome remodeling > other chromatin remodeling activities > Rad5/16-like group

Genes assigned to this bin (4):
Dinv29414, Dinv29887, Dinv08255, Dinv21481
